16bestgem Undaria pinnatifida: superpathway of fermentation (Chlamydomonas reinhardtii)
Organism: Undaria pinnatifida
3 reactions and 27 genes.

- ethanol + NAD+ <=> acetaldehyde + NADH + H+ in the cytosol. Ethanol:NAD+ oxidoreductase, encoded by (UNPIN0048CG0030 and UNPIN0915CG0060 and UNPIN0915CG0050 and UNPIN0048CG0040 and UNPIN0048CG0010 and UNPIN0048CG0020 and UNPIN0048CG0050) or (UNPIN0280CG0070) or (UNPIN0250CG0020) or (UNPIN0889CG0010) or (UNPIN0889CG0020 and UNPIN0889CG0010) or (UNPIN2591CG0010 and UNPIN1120CG0040 and UNPIN2893CG0010 and UNPIN2812CG0010) or (UNPIN2591CG0010 and UNPIN1120CG0040 and UNPIN2893CG0010 and UNPIN2812CG0010 and UNPIN0460CG0010) or (UNPIN0053CG0130) or (UNPIN0018CG0230) or (UNPIN1120CG0030).
- (R)-lactate + NAD+ <=> pyruvate + NADH + H+ in the cytosol. (R)-Lactate:NAD+ oxidoreductase, encoded by (UNPIN0084CG0250) or (UNPIN0280CG0030) or (UNPIN0425CG0040) or (UNPIN0175CG0120) or (UNPIN0657CG0050).
- phosphate + acetyl-CoA <=> acetyl phosphate + CoA in the cytosol. Acetyl-CoA:orthophosphate acetyltransferase, encoded by (UNPIN0005CG0810 and UNPIN0005CG0800) or (UNPIN0014CG0440) or (UNPIN0005CG0810).